Heme A biosynthesis in Sphingopyxis lindanitolerans

Class: Porphyrin-containing compound metabolism. Proteins placed by automatic annotation (unreviewed entries).

Sub-pathway: heme A from heme O
Step 1 of 1: heme a synthase (EC 1.17.99.9). Genes: ctaA (CVO77_07065, A0A2S8B7E8)
  Fe(II)-heme o + 2 A + H2O = Fe(II)-heme a + 2 AH2 [RHEA:63388]
